Organism: Mangrovihabitans endophyticus. Proteins placed by automatic annotation (unreviewed entries).

Sub-pathway: heme O from protoheme
Step 1 of 1: heme o synthase (EC 2.5.1.141). Genes: ctaB (GCM10012284_01610, A0A8J3FK77)
  heme b + (2E,6E)-farnesyl diphosphate + H2O = Fe(II)-heme o + diphosphate [RHEA:28070]

Pathway: heme O biosynthesis (porphyrin-containing compound metabolism) in Mangrovihabitans endophyticus.
